# Protein modification > phosphorylation > protein aspartate phosphatase superfamily > FCP phosphatase families > subcluster I phosphatase

Organism: Ananas comosus
Source: MapMan bin assignment (PLAZA 5.0)

Genes assigned to this bin (1):
- LOC109709159 (uncharacterized LOC109709159)

Identifier: 18.4.26.1.7
Parent bin: Protein modification > phosphorylation > protein aspartate phosphatase superfamily > FCP phosphatase families
